Leucopelargonidin and leucocyanidin biosynthesis

Organism: Humulus lupulus var. lupulus
Source: Plant Reactome R-HLP-1119415

Inferred computationally, by protein orthology, from the curated rice pathway; names of forms and residue numbers follow that pathway's proteins.

Parent pathway: Secondary metabolism

Steps (the source gives no order):

(1) dihydrokaempferol + NADPH + H+ + O2 -> dihydroquercetin + NADP+ + H2O
Reaction: dihydrokaempferol + NADPH + H+ + O2 => dihydroquercetin + NADP+ + H2O
Compartment: cytosol
Enzyme or catalyst: HUMLU_pri_005355F.g5.t1, flavonoid 3'-monooxygenase activity (EC 1.14.14.82)
Where:
  dihydroquercetin = (+)-taxifolin

(2) eriodictyol+O2+alpha-ketoglutarate->dihydroquercetin+CO2+succinate
Reaction: eriodictyol + O2 + 2OG => dihydroquercetin + CO2 + SUCCA
Compartment: cytosol
Enzyme or catalyst: Homologues of Flavanone-3-hydroxylase, putative (LOC_Os04g56700.1), flavanone 3-dioxygenase activity (EC 1.14.11.9)
Where:
  2OG = 2-oxoglutarate(2-)
  SUCCA = succinate(2-)
  Homologues of Flavanone-3-hydroxylase, putative (LOC_Os04g56700.1) = any of HUMLU_pri_001909F.g33.t1, HUMLU_pri_003514F.g25.t1

Genes (3): HUMLU_pri_001909F.g33.t1, HUMLU_pri_003514F.g25.t1, HUMLU_pri_005355F.g5.t1